A KEGG organism pathway
Organism: Acidilobus sp. 7A (Prokaryotes > Archaea > Thermoproteota > Acidilobus)
Genes are placed on KEGG's reference pathway by orthology. The organism may not use every step.

Reactions:
* Palmitoyl-CoA => trans-Hexadec-2-enoyl-CoA. Palmitoyl-CoA + FAD <=> trans-Hexadec-2-enoyl-CoA + FADH2 (R01279, EC 1.3.8.7). Catalysed by acyl-CoA dehydrogenase: SE86_06335.
* Tetradecanoyl-CoA => trans-Tetradec-2-enoyl-CoA. Tetradecanoyl-CoA + FAD <=> trans-Tetradec-2-enoyl-CoA + FADH2 (R03990, EC 1.3.8.7). Catalysed by acyl-CoA dehydrogenase: SE86_06335.
* Lauroyl-CoA => 2-trans-Dodecenoyl-CoA. Lauroyl-CoA + FAD <=> 2-trans-Dodecenoyl-CoA + FADH2 (R03857, EC 1.3.8.7). Catalysed by acyl-CoA dehydrogenase: SE86_06335.
* Decanoyl-CoA => trans-Dec-2-enoyl-CoA. Decanoyl-CoA + FAD <=> trans-Dec-2-enoyl-CoA + FADH2 (R04754, EC 1.3.8.7). Catalysed by acyl-CoA dehydrogenase: SE86_06335.
* Octanoyl-CoA => trans-Oct-2-enoyl-CoA. Octanoyl-CoA + FAD <=> trans-Oct-2-enoyl-CoA + FADH2 (R03777, EC 1.3.8.7). Catalysed by acyl-CoA dehydrogenase: SE86_06335.
* Hexanoyl-CoA => trans-Hex-2-enoyl-CoA. Hexanoyl-CoA + FAD <=> trans-Hex-2-enoyl-CoA + FADH2 (R04751, EC 1.3.8.7). Catalysed by acyl-CoA dehydrogenase: SE86_06335.
* 3-Oxohexanoyl-CoA <=> Butanoyl-CoA + Acetyl-CoA. Acetyl-CoA + Butanoyl-CoA <=> CoA + 3-Oxohexanoyl-CoA (R01177, EC 2.3.1.9). Catalysed by acetyl-CoA C-acetyltransferase: SE86_00890, SE86_06305, SE86_02405, SE86_07480, SE86_07485.
* Butanoyl-CoA => Crotonoyl-CoA. Butanoyl-CoA + FAD <=> FADH2 + Crotonoyl-CoA (R01175, EC 1.3.8.7). Catalysed by acyl-CoA dehydrogenase: SE86_06335.
* Acetoacetyl-CoA <=> Acetyl-CoA. 2 Acetyl-CoA <=> CoA + Acetoacetyl-CoA (R00238, EC 2.3.1.9). Catalysed by acetyl-CoA C-acetyltransferase: SE86_00890, SE86_06305, SE86_02405, SE86_07480, SE86_07485.
* Hexadecanoic acid <=> Palmitoyl-CoA. ATP + Hexadecanoic acid + CoA <=> AMP + Palmitoyl-CoA + Diphosphate (R01280, EC 6.2.1.3). Catalysed by long-chain-fatty-acid---CoA ligase: SE86_05310.

Name of this pathway: Fatty acid degradation - Acidilobus sp. 7A
KEGG pathway acia00071
Class: Metabolism > Lipid metabolism

Modules complete in this genome:
* beta-Oxidation, acyl-CoA synthesis (M00086)
